# RNA processing > organelle machinery > RNA modification > C-to-U RNA editing > PPR-type RNA editing factor activities > RNA editing factor (REME1)

Organism: Capsicum annuum
Source: MapMan bin assignment (PLAZA 5.0)

Genes assigned to this bin (1):
- CAN.G566.36

Identifier: 16.11.3.3.4.23
Parent bin: RNA processing > organelle machinery > RNA modification > C-to-U RNA editing > PPR-type RNA editing factor activities
